UMP biosynthesis via salvage pathway in Oceanodroma tethys

Class: Pyrimidine metabolism. Proteins placed by automatic annotation (unreviewed entries).

Sub-pathway: UMP from uridine
Step 1 of 1: uridine/cytidine kinase (EC 2.7.1.48). Genes: Uckl1_1 (HYDTET_R00779, A0A7K9MKE5), Uck2 (HYDTET_R13107, A0A7K9MTF7)
  uridine + ATP = UMP + ADP + H(+) [RHEA:16825]
  cytidine + ATP = CMP + ADP + H(+) [RHEA:24674]
Step 1 of 1: uridine/cytidine kinase (EC 2.7.1.48). Genes: Uckl1_0 (HYDTET_R07869, A0A7K9M7J3), Uck1 (HYDTET_R00051, A0A7K9MRR4)
  cytidine + ATP = CMP + ADP + H(+) [RHEA:24674]
  uridine + ATP = UMP + ADP + H(+) [RHEA:16825]

Sub-pathway: uracil from uridine (phosphorylase route)
Step 1 of 1: uridine phosphorylase (EC 2.4.2.3); pyrimidine-nucleoside phosphorylase (EC 2.4.2.2). Genes: Upp1 (HYDTET_R05492, A0A7K9MS51), Upp2 (HYDTET_R03420, A0A7K9MTV1)
  uridine + phosphate = alpha-D-ribose 1-phosphate + uracil [RHEA:24388]
